Non-homologous end-joining - Paraburkholderia kirstenboschensis
KEGG pathway pkf03450
Organism: Paraburkholderia kirstenboschensis (Prokaryotes > Bacteria > Betaproteobacteria > Paraburkholderia)
Genes are placed on KEGG's reference pathway by orthology. The organism may not use every step.
Class: Genetic Information Processing > Replication and repair

Nonhomologous end joining (NHEJ) eliminates DNA double-strand breaks (DSBs) by direct ligation. NHEJ involves binding of the KU heterodimer to double-stranded DNA ends, recruitment of DNA-PKcs (MRX complex in yeast), processing of ends, and recruitment of the DNA ligase IV (LIG4)-XRCC4 complex, which brings about ligation. A recent study shows that bacteria accomplish NHEJ using just two proteins (Ku and DNA ligase), whereas eukaryotes require many factors. NHEJ repairs DSBs at all stages of the cell cycle, bringing about the ligation of two DNA DSBs without the need for sequence homology, and so is error-prone.

## Genes
* RW095_14410: Ku protein [K10979]
* RW095_19650: Ku protein [K10979]
* RW095_27475: Ku protein [K10979]
* ligD (RW095_14415): DNA ligase D [K01971; EC 6.5.1.1]
* ligD (RW095_19645): DNA ligase D [K01971; EC 6.5.1.1]
* ligD (RW095_26985): DNA ligase D [K01971; EC 6.5.1.1]
* ligD (RW095_27480): DNA ligase D [K01971; EC 6.5.1.1]
